Pathways of neurodegeneration - multiple diseases - Propithecus coquereli (Coquerel's sifaka) (part 2 of 2)
KEGG pathway pcoq05022
Organism: Propithecus coquereli (Coquerel's sifaka) (Eukaryotes > Animals > Mammals > Primates)
Genes are placed on KEGG's reference pathway by orthology. The organism may not use every step.

Genes
* CACNA1C (105815791): voltage-dependent L-type calcium channel subunit alpha-1C isoform X1 [K04850]
* TUBA8 (105815811): tubulin alpha-8 chain [K07374]
* BID (105815816): BH3-interacting domain death agonist [K04726]
* PRPH (105815844): peripherin isoform X1 [K07607]
* FIG4 (105815880): polyphosphoinositide phosphatase [K22913; EC 3.1.3.-]
* 105815885: tubulin alpha chain-like [K07374]
* 105815896: translation initiation factor 2 subunit 1 [K03237]
* WNT10B (105815903): protein Wnt-10b [K01357]
* 105815999: mitogen-activated protein kinase 8 [K04440; EC 2.7.11.24]
* VDAC1 (105816029): voltage-dependent anion-selective channel protein 1 [K05862]
* 105816045: ubiquinol-cytochrome c reductase subunit 8 [K00418]
* 105816062: tubulin beta-1 chain-like isoform X1 [K07375]
* MAP2K3 (105816099): dual specificity mitogen-activated protein kinase kinase 3 [K04432; EC 2.7.12.2]
* ULK2 (105816116): serine/threonine-protein kinase ULK2 [K08269; EC 2.7.11.1]
* 105816214: cytochrome c oxidase subunit 7a [K02270]
* 105816235: cytochrome c oxidase subunit 6b [K02267]
* DDIT3 (105816363): DNA damage-inducible transcript 3 protein [K04452]
* DCTN2 (105816385): dynactin subunit 2 isoform X1 [K10424]
* KIF5A (105816408): kinesin heavy chain isoform 5A isoform X1 [K10396; EC 5.6.1.3]
* PSMA4 (105816458): proteasome subunit alpha type-4 [K02728; EC 3.4.25.1]
* PPID (105816477): peptidyl-prolyl cis-trans isomerase D [K05864; EC 5.2.1.8]
* COXFA4L2 (105816542): NADH dehydrogenase [ubiquinone] 1 alpha subcomplex subunit 4-like 2 [K03948]
* PSMD13 (105816545): 26S proteasome non-ATPase regulatory subunit 13 [K03039]
* HRAS (105816561): GTPase HRas isoform X1 [K02833]
* PLCG1 (105816581): 1-phosphatidylinositol 4,5-bisphosphate phosphodiesterase gamma-1 isoform X1 [K01116; EC 3.1.4.11]
* GRIN2B (105816683): glutamate receptor ionotropic, NMDA 2B [K05210]
* PSMD1 (105816719): LOW QUALITY PROTEIN: 26S proteasome non-ATPase regulatory subunit 1 [K03032]
* CACNA1F (105816783): voltage-dependent L-type calcium channel subunit alpha-1F isoform X1 [K04853]
* UBA1 (105816800): ubiquitin-like modifier-activating enzyme 1 [K03178; EC 6.2.1.45]
* ARAF (105816815): serine/threonine-protein kinase A-Raf [K08845; EC 2.7.11.1]
* NDUFB11 (105816836): NADH dehydrogenase [ubiquinone] 1 beta subcomplex subunit 11, mitochondrial [K11351]
* UBE2G1 (105816974): LOW QUALITY PROTEIN: ubiquitin-conjugating enzyme E2 G1 [K10575; EC 2.3.2.23]
* ATP2A3 (105817018): sarcoplasmic/endoplasmic reticulum calcium ATPase 3 [K05853; EC 7.2.2.10]
* UBE2G2 (105817091): ubiquitin-conjugating enzyme E2 G2 isoform X1 [K04555; EC 2.3.2.23]
* NDUFA5 (105817103): NADH dehydrogenase [ubiquinone] 1 alpha subcomplex subunit 5 [K03949]
* WNT2 (105817130): protein Wnt-2 [K00182]
* WNT16 (105817162): protein Wnt-16 isoform X1 [K01558]
* 105817257: 26S proteasome regulatory subunit N11 [K03030]
* TUBB (105817283): tubulin beta chain [K07375]
* GRIA2 (105817329): glutamate receptor 2 [K05198]
* GRIA1 (105817487): glutamate receptor 1 isoform X1 [K05197]
* 105817554: F-type H+-transporting ATPase subunit gamma [K02136]
* WNT1 (105817598): proto-oncogene Wnt-1 [K03209]
* CALM3 (105817634): calmodulin [K02183]
* TOMM40 (105817645): mitochondrial import receptor subunit TOM40 homolog [K11518]
* KLC3 (105817696): kinesin light chain 3 [K10407]
* SLC25A5 (105817755): ADP/ATP translocase 2 [K05863]
* AGER (105817852): advanced glycosylation end product-specific receptor isoform X1 [K19722]
* CSNK2B (105817894): casein kinase II subunit beta [K03115]
* TNF (105817905): tumor necrosis factor isoform X1 [K03156]
* ATG101 (105817917): autophagy-related protein 101 [K19730]
* ATP5MC2 (105817968): ATP synthase F(0) complex subunit C2, mitochondrial [K02128]
* COX7A2L (105817990): cytochrome c oxidase subunit 7a [K02270]
* DNAH9 (105818062): dynein heavy chain 9, axonemal [K10408]
* 105818097: ubiquitin-large subunit ribosomal protein L40e [K02927]
* 105818146: ubiquitin-large subunit ribosomal protein L40e [K02927]
* NDUFA13 (105818168): NADH dehydrogenase [ubiquinone] 1 alpha subcomplex subunit 13 [K11353]
* PSMA1 (105818236): proteasome subunit alpha type-1 [K02725; EC 3.4.25.1]
* FRAT2 (105818469): GSK-3-binding protein FRAT2 [K03096]
* FRAT1 (105818472): proto-oncogene FRAT1 [K03069]
* ADRM1 (105818541): proteasomal ubiquitin receptor ADRM1 [K06691]
* PSMA7 (105818550): proteasome subunit alpha type-7 [K02731; EC 3.4.25.1]
* TUBB4B (105818686): tubulin beta-4B chain [K07375]
* TRAF2 (105818690): TNF receptor-associated factor 2 [K03173; EC 2.3.2.27]
* GRIN1 (105818713): glutamate receptor ionotropic, NMDA 1 isoform X1 [K05208]
* KIF5B (105818745): kinesin-1 heavy chain [K10396; EC 5.6.1.3]
* NDUFC1 (105818751): NADH dehydrogenase [ubiquinone] 1 subunit C1, mitochondrial [K03967]
* FZD3 (105818818): frizzled-3 [K02329]
* SEPTIN5 (105818861): septin-5 [K04557]
* HTT (105818911): huntingtin isoform X1 [K04533]
* CAMK2D (105818927): calcium/calmodulin-dependent protein kinase type II subunit delta [K04515; EC 2.7.11.17]
* ALS2 (105818941): alsin [K04575]
* DKK2 (105818963): dickkopf-related protein 2 [K02165]
* RAF1 (105819002): RAF proto-oncogene serine/threonine-protein kinase isoform X1 [K04366; EC 2.7.11.1]
* 105819043: cytochrome c oxidase subunit 8 [K02273]
* WNT9B (105819075): protein Wnt-9b [K01064]
* WNT3 (105819079): proto-oncogene Wnt-3 [K00312]
* MAPT (105819080): microtubule-associated protein tau isoform X1 [K04380]
* NDUFS4 (105819128): NADH dehydrogenase [ubiquinone] iron-sulfur protein 4, mitochondrial [K03937]
* NFKB1 (105819191): nuclear factor NF-kappa-B p105 subunit isoform X1 [K02580]
* GPX1 (105819291): glutathione peroxidase 1 [K00432; EC 1.11.1.9]
* GRM1 (105819328): metabotropic glutamate receptor 1 isoform X1 [K04603]
* DLG4 (105819386): disks large homolog 4 [K11828]
* DNAH2 (105819390): dynein heavy chain 2, axonemal [K10408]
* NDUFB3 (105819421): NADH dehydrogenase [ubiquinone] 1 beta subcomplex subunit 3 [K03959]
* DVL2 (105819434): segment polarity protein dishevelled homolog DVL-2 isoform X1 [K02353]
* FZD7 (105819437): frizzled-7 [K02432]
* CASP8 (105819477): caspase-8 [K04398; EC 3.4.22.61]
* LRP6 (105819510): low-density lipoprotein receptor-related protein 6 [K03068]
* PSMD14 (105819542): LOW QUALITY PROTEIN: 26S proteasome non-ATPase regulatory subunit 14 [K03030]
* TANK (105819572): LOW QUALITY PROTEIN: TRAF family member-associated NF-kappa-B activator [K12650]
* 105819624: tubulin alpha-8 chain-like [K07374]
* DKK4 (105819679): dickkopf-related protein 4 [K02165]
* VDAC3 (105819681): voltage-dependent anion-selective channel protein 3 [K15041]
* DNAI1 (105819705): dynein intermediate chain 1, axonemal isoform X1 [K10409]
* DNAL1 (105819753): dynein light chain 1, axonemal [K10411]
* GPX2 (105819851): glutathione peroxidase 2 [K00432; EC 1.11.1.9]
* PSEN1 (105819854): presenilin-1 isoform X1 [K04505; EC 3.4.23.-]
* EIF2S1 (105819858): eukaryotic translation initiation factor 2 subunit 1 [K03237]
* ZFYVE1 (105819915): zinc finger FYVE domain-containing protein 1 [K17603]
* VCP (105819976): transitional endoplasmic reticulum ATPase [K13525]
* TUBB1 (105820072): tubulin beta-1 chain isoform X1 [K07375]
* VAPB (105820089): vesicle-associated membrane protein-associated protein B/C isoform X1 [K10707]
* SIGMAR1 (105820137): sigma non-opioid intracellular receptor 1 [K20719]
* DCTN3 (105820147): dynactin subunit 3 [K10425]
* BECN1 (105820245): beclin-1 isoform X1 [K08334]
* ATXN3 (105820269): ataxin-3 [K11863; EC 3.4.22.-]
* IL1A (105820319): interleukin-1 alpha [K04383]
* IL1B (105820326): interleukin-1 beta [K04519]
* SLC25A6 (105820356): ADP/ATP translocase 3 [K05863]
* PRKCA (105820421): protein kinase C alpha type [K02677; EC 2.7.11.13]
* PSMD12 (105820430): 26S proteasome non-ATPase regulatory subunit 12 [K03035]
* RYR1 (105820495): ryanodine receptor 1 [K04961]
* PSMD8 (105820583): 26S proteasome non-ATPase regulatory subunit 8 [K03031]
* MAP3K10 (105820593): mitogen-activated protein kinase kinase kinase 10 [K04418; EC 2.7.11.25]
* PSMC4 (105820609): 26S protease regulatory subunit 6B [K03063]
* NDUFB6 (105820631): NADH dehydrogenase [ubiquinone] 1 beta subcomplex subunit 6 [K03962]
* 105820645: tubulin beta-3 chain isoform X1 [K07375]
* ULK1 (105820727): serine/threonine-protein kinase ULK1 isoform X1 [K21357; EC 2.7.11.1]
* ATP5PO (105820827): ATP synthase subunit O, mitochondrial [K02137]
* SOD1 (105820831): superoxide dismutase [Cu-Zn] [K04565; EC 1.15.1.1]
* CALML6 (105820913): LOW QUALITY PROTEIN: calmodulin-like protein 6 [K02183]
* UBE2J2 (105820930): ubiquitin-conjugating enzyme E2 J2 isoform X1 [K04554; EC 2.3.2.23]
* DVL1 (105820951): segment polarity protein dishevelled homolog DVL-1 isoform X1 [K02353]
* FZD10 (105821032): frizzled-10 [K02842]
* MAP1LC3B (105821039): microtubule-associated proteins 1A/1B light chain 3B [K10435]
* NRBF2 (105821070): nuclear receptor-binding factor 2 isoform X1 [K21246]
* FASLG (105821114): tumor necrosis factor ligand superfamily member 6 isoform X1 [K04389]
* DNAH8 (105821432): LOW QUALITY PROTEIN: dynein heavy chain 8, axonemal [K10408]
* DCTN1 (105821478): dynactin subunit 1 isoform X1 [K04648]
* HTRA2 (105821488): serine protease HTRA2, mitochondrial [K08669; EC 3.4.21.108]
* PSMA6 (105821498): proteasome subunit alpha type-6 [K02730; EC 3.4.25.1]
* CAMK2A (105821522): calcium/calmodulin-dependent protein kinase type II subunit alpha [K04515; EC 2.7.11.17]
* CSNK1A1 (105821524): casein kinase I isoform alpha [K08957; EC 2.7.11.1]
* GPX3 (105821573): glutathione peroxidase 3 [K00432; EC 1.11.1.9]
* DCTN4 (105821574): dynactin subunit 4 [K10426]
* PPP3CA (105821611): serine/threonine-protein phosphatase 2B catalytic subunit alpha isoform [K04348; EC 3.1.3.16]
* ITPR3 (105821681): inositol 1,4,5-trisphosphate receptor type 3 [K04960]
* DAXX (105821682): death domain-associated protein 6 [K02308]
* BAK1 (105821684): bcl-2 homologous antagonist/killer isoform X1 [K14021]
* PSMB4 (105821892): proteasome subunit beta type-4 [K02736; EC 3.4.25.1]
* PSMD4 (105821915): 26S proteasome non-ATPase regulatory subunit 4 isoform X1 [K03029]
* ATP5PB (105822085): ATP synthase F(0) complex subunit B1, mitochondrial [K02127]
* FZD2 (105822110): frizzled-2 [K02235]
* GRIA4 (105822174): glutamate receptor 4 [K05200]
* SDHD (105822197): succinate dehydrogenase [ubiquinone] cytochrome b small subunit, mitochondrial [K00237]
* PINK1 (105822308): serine/threonine-protein kinase PINK1, mitochondrial [K05688; EC 2.7.11.1]
* PSMB1 (105822336): proteasome subunit beta type-1 [K02732; EC 3.4.25.1]
* DNAH11 (105822425): dynein heavy chain 11, axonemal [K10408]
* IL6 (105822445): interleukin-6 [K05405]
* KIF5C (105822459): kinesin heavy chain isoform 5C [K10396; EC 5.6.1.3]
* APC (105822551): adenomatous polyposis coli protein [K02085]
* AXIN1 (105822607): axin-1 isoform X1 [K02157]
* DKK1 (105822663): dickkopf-related protein 1 [K02165]
* HAP1 (105822665): huntingtin-associated protein 1 [K04647]
* FAS (105822691): tumor necrosis factor receptor superfamily member 6 [K04390]
* 105822738: wingless-type MMTV integration site family, member 7 [K00572]
* PSMB6 (105822845): proteasome subunit beta type-6 [K02738; EC 3.4.25.1]
* 105822860: discs large protein 4 [K11828]
* NDUFV3 (105822913): NADH dehydrogenase [ubiquinone] flavoprotein 3, mitochondrial isoform X1 [K03944]
* SDHA (105823056): succinate dehydrogenase [ubiquinone] flavoprotein subunit, mitochondrial isoform X1 [K00234; EC 1.3.5.1]
* RYR2 (105823069): LOW QUALITY PROTEIN: ryanodine receptor 2 [K04962]
* CHRM3 (105823096): muscarinic acetylcholine receptor M3 [K04131]
* MAPK3 (105823104): mitogen-activated protein kinase 3 [K04371; EC 2.7.11.24]
* FUS (105823163): RNA-binding protein FUS isoform X1 [K13098]
* SQSTM1 (105823270): sequestosome-1 isoform X1 [K14381]
* PSMD7 (105823339): 26S proteasome non-ATPase regulatory subunit 7 [K03038]
* ATXN1L (105823344): ataxin-1-like [K23616]
* HSD17B10 (105823442): 3-hydroxyacyl-CoA dehydrogenase type-2 [K08683; EC 1.1.1.35, 1.1.1.178]
* NDUFB9 (105823587): NADH dehydrogenase [ubiquinone] 1 beta subcomplex subunit 9 [K03965]
* DERL1 (105823593): derlin-1 [K11519]
* MAPK9 (105823643): mitogen-activated protein kinase 9 isoform X1 [K04440; EC 2.7.11.24]
* FZD8 (105823667): frizzled-8 [K02375]
* OPTN (105823688): optineurin isoform X1 [K19946]
* NDUFS1 (105823905): NADH-ubiquinone oxidoreductase 75 kDa subunit, mitochondrial [K03934; EC 7.1.1.2]
* FZD5 (105823952): frizzled-5 [K02375]
* PSMC5 (105823955): 26S protease regulatory subunit 8 [K03066]
* 105823972: cytochrome c oxidase subunit 4 [K02263]
* DNAH17 (105824001): dynein heavy chain 17, axonemal [K10408]
* NDUFA2 (105824035): NADH dehydrogenase [ubiquinone] 1 alpha subcomplex subunit 2 [K03946]
* RB1CC1 (105824092): RB1-inducible coiled-coil protein 1 isoform X1 [K17589]
* NDUFS6 (105824114): NADH dehydrogenase [ubiquinone] iron-sulfur protein 6, mitochondrial [K03939]
* PSMD3 (105824126): 26S proteasome non-ATPase regulatory subunit 3 [K03033]
* TBK1 (105824183): serine/threonine-protein kinase TBK1 [K05410; EC 2.7.11.10]
* RAB39B (105824210): ras-related protein Rab-39B [K07925]
* WNT8B (105824291): protein Wnt-8b [K00714]
* ACTR1A (105824299): alpha-centractin [K16575]
* NDUFB8 (105824308): NADH dehydrogenase [ubiquinone] 1 beta subcomplex subunit 8, mitochondrial [K03964]
* 105824355: ubiquinol-cytochrome c reductase core subunit 1 [K00414]
* CDK5 (105824605): cyclin-dependent-like kinase 5 [K02090; EC 2.7.11.22]
* AXIN2 (105824685): axin-2 [K04385]
* DNAI2 (105824696): dynein intermediate chain 2, axonemal [K11143]
* MAP2K6 (105824710): dual specificity mitogen-activated protein kinase kinase 6 [K04433; EC 2.7.12.2]
* ATP5MC1 (105824734): ATP synthase F(0) complex subunit C1, mitochondrial [K02128]
* GRIN2C (105824768): glutamate receptor ionotropic, NMDA 2C [K05211]
* ATP5PD (105824794): ATP synthase subunit d, mitochondrial [K02138]
* WIPI1 (105824798): WD repeat domain phosphoinositide-interacting protein 1 [K17908]
* PSMB3 (105824812): proteasome subunit beta type-3 [K02735; EC 3.4.25.1]
* SDHB (105824864): succinate dehydrogenase [ubiquinone] iron-sulfur subunit, mitochondrial [K00235; EC 1.3.5.1]
* MTOR (105824883): serine/threonine-protein kinase mTOR [K07203; EC 2.7.11.1]
* PARK7 (105824910): protein deglycase DJ-1 [K05687; EC 3.5.1.124]
* TARDBP (105824944): TAR DNA-binding protein 43 [K23600]
* MFN2 (105824956): mitofusin-2 [K06030; EC 3.6.5.-]
* TNFRSF1B (105824987): tumor necrosis factor receptor superfamily member 1B isoform X1 [K05141]
* CASP9 (105825008): caspase-9 [K04399; EC 3.4.22.62]
* ERN1 (105825063): serine/threonine-protein kinase/endoribonuclease IRE1 [K08852; EC 2.7.11.1, 3.1.26.-]
* NOS1 (105825189): nitric oxide synthase, brain [K13240; EC 1.14.13.39]
* NEFL (105825262): neurofilament light polypeptide [K04572]
* NEFM (105825278): neurofilament medium polypeptide [K04573]
* PPP3CC (105825283): serine/threonine-protein phosphatase 2B catalytic subunit gamma isoform [K04348; EC 3.1.3.16]
* 105825287: protein deglycase DJ-1 [K05687; EC 3.5.1.124]
* CTNNB1 (105825335): catenin beta-1 [K02105]
* CAMK2G (105825452): calcium/calmodulin-dependent protein kinase type II subunit gamma [K04515; EC 2.7.11.17]
* PPIF (105825486): peptidyl-prolyl cis-trans isomerase F, mitochondrial isoform X1 [K09565; EC 5.2.1.8]
* VDAC2 (105825488): voltage-dependent anion-selective channel protein 2 isoform X1 [K15040]
* PPP3CB (105825498): serine/threonine-protein phosphatase 2B catalytic subunit beta isoform isoform X1 [K04348; EC 3.1.3.16]
* MCU (105825513): calcium uniporter protein, mitochondrial isoform X1 [K20858]
* CSF1 (105825541): macrophage colony-stimulating factor 1 isoform X1 [K05453]
* NDUFA10 (105825547): NADH dehydrogenase [ubiquinone] 1 alpha subcomplex subunit 10, mitochondrial [K03954]
* UBC (105825561): polyubiquitin-C [K02927]
* DNAH10 (105825563): dynein heavy chain 10, axonemal [K10408]
* ATP2A2 (105825610): sarcoplasmic/endoplasmic reticulum calcium ATPase 2 [K05853; EC 7.2.2.10]
* ATXN2 (105825624): ataxin-2 [K23625]
* PSMD9 (105825671): 26S proteasome non-ATPase regulatory subunit 9 isoform X1 [K06693]
* RAB8A (105825706): ras-related protein Rab-8A [K07901]
* SLC6A3 (105825819): sodium-dependent dopamine transporter [K05036]
* ACTR10 (105825831): actin-related protein 10 [K16576]
* PSMC6 (105825847): 26S protease regulatory subunit 10B [K03064]
* PSMA3 (105825876): proteasome subunit alpha type-3 [K02727; EC 3.4.25.1]
* ATG14 (105825918): beclin 1-associated autophagy-related key regulator [K17889]
* CASP7 (105826018): caspase-7 [K04397; EC 3.4.22.60]
* APAF1 (105826075): apoptotic protease-activating factor 1 [K02084]
* NDUFA12 (105826090): NADH dehydrogenase [ubiquinone] 1 alpha subcomplex subunit 12 [K11352]
* 105826139: voltage-dependent calcium channel N type alpha-1B [K04849]
* 105826189: cytochrome c oxidase subunit 7b [K02271]
* NDUFA1 (105826272): NADH dehydrogenase [ubiquinone] 1 alpha subcomplex subunit 1 [K03945]
* FZD1 (105826277): frizzled-1 [K02432]
* SNCAIP (105826315): synphilin-1 isoform X1 [K04558]
* GPX6 (105826365): glutathione peroxidase 6 [K00432; EC 1.11.1.9]
* GPX5 (105826377): epididymal secretory glutathione peroxidase isoform X1 [K00432; EC 1.11.1.9]
* RAB5A (105826386): ras-related protein Rab-5A [K07887]
* NDUFA8 (105826451): NADH dehydrogenase [ubiquinone] 1 alpha subcomplex subunit 8 [K03952]
* PIK3R4 (105826559): phosphoinositide 3-kinase regulatory subunit 4 [K08333; EC 2.7.11.1]
* WDR41 (105826626): LOW QUALITY PROTEIN: WD repeat-containing protein 41 [K23610]
* GRIA3 (105826811): glutamate receptor 3 isoform X1 [K05199]
* LRP5 (105826816): low-density lipoprotein receptor-related protein 5 [K03068]
* CALML4 (105826829): calmodulin-like protein 4 isoform X1 [K02183]
* WNT7A (105826841): protein Wnt-7a [K00572]
* TUBAL3 (105826892): tubulin alpha chain-like 3 [K07374]
* CALML3 (105826912): calmodulin-like protein 3 [K02183]
* CALML5 (105826917): calmodulin-like protein 5 [K02183]
* 105826943: voltage-dependent calcium channel L type alpha-1S [K04857]
* SMCR8 (105826962): smith-Magenis syndrome chromosomal region candidate gene 8 protein [K23611]
* PIK3C3 (105827070): phosphatidylinositol 3-kinase catalytic subunit type 3 [K00914; EC 2.7.1.137]
* MAP3K5 (105827162): mitogen-activated protein kinase kinase kinase 5 [K04426; EC 2.7.11.25]
* 105827242: tubulin beta chain-like isoform X1 [K07375]
* BAD (105827296): bcl2-associated agonist of cell death [K02158]
* PLCB3 (105827297): 1-phosphatidylinositol 4,5-bisphosphate phosphodiesterase beta-3 isoform X1 [K05858; EC 3.1.4.11]
* CHRM1 (105827324): muscarinic acetylcholine receptor M1 [K04129]
* CAPN1 (105827335): calpain-1 catalytic subunit [K01367; EC 3.4.22.52]
* NDUFV1 (105827373): NADH dehydrogenase [ubiquinone] flavoprotein 1, mitochondrial [K03942; EC 7.1.1.2]
* RELA (105827383): transcription factor p65 isoform X1 [K04735]
* KLC2 (105827391): kinesin light chain 2 [K10407]
* ATG2A (105827410): autophagy-related protein 2 homolog A isoform X1 [K17906]
* NDUFS8 (105827413): NADH dehydrogenase [ubiquinone] iron-sulfur protein 8, mitochondrial isoform X1 [K03941; EC 7.1.1.2]
* SPTBN2 (105827450): spectrin beta chain, non-erythrocytic 2 isoform X1 [K23932]
* CCS (105827462): copper chaperone for superoxide dismutase [K04569]
* FADD (105827473): FAS-associated death domain protein [K02373]
* 105827532: succinate dehydrogenase (ubiquinone) membrane anchor subunit [K00237]
* DNAH1 (105827572): dynein heavy chain 1, axonemal isoform X1 [K10408]
* PDYN (105827579): proenkephalin-B [K15840]
* 105827580: cytochrome c oxidase subunit 4 [K02263]
* COX2 (6458115): cytochrome c oxidase subunit II [K02261]
* ATP8 (6458116): ATP synthase F0 subunit 8 [K02125]
* ND4L (6458117): NADH dehydrogenase subunit 4L [K03882; EC 7.1.1.2]
* ND1 (6458118): NADH dehydrogenase subunit 1 [K03878; EC 7.1.1.2]
* ND6 (6458119): NADH dehydrogenase subunit 6 [K03884; EC 7.1.1.2]
* ND3 (6458120): NADH dehydrogenase subunit 3 [K03880; EC 7.1.1.2]
* ND2 (6458121): NADH dehydrogenase subunit 2 [K03879; EC 7.1.1.2]
* CYTB (6458122): cytochrome b [K00412]
* ATP6 (6458123): ATP synthase F0 subunit 6 [K02126]
* COX3 (6458124): cytochrome c oxidase subunit III [K02262]
* COX1 (6458125): cytochrome c oxidase subunit I [K02256; EC 7.1.1.9]
* ND5 (6458126): NADH dehydrogenase subunit 5 [K03883; EC 7.1.1.2]
* ND4 (6458127): NADH dehydrogenase subunit 4 [K03881; EC 7.1.1.2]

Compounds on the reference map, across all species
H2O; ATP; ADP; Orthophosphate; Peptide; Diphosphate; Protein; AMP; L-Glutamate; Hydrogen peroxide; L-Arginine; Copper; Calcium cation; Diacylglycerol; Nitric oxide; Superoxide; D-myo-Inositol 1,4,5-trisphosphate; Sodium cation; Acetylcholine; 1-Phosphatidyl-1D-myo-inositol 3-phosphate; 1-Methyl-4-phenyl-1,2,3,6-tetrahydropyridine; Rotenone; 1-Methyl-4-phenylpyridinium; Maneb; Amyloid beta protein 40; Amyloid beta protein 42; Hydroxyl radical; Peroxynitrite; [Protein]-N(epsilon)-(carboxymethyl)lysine; [Protein]-N(epsilon)-(carboxyethyl)lysine; [Protein]-pyrraline; [Protein]-pentosidine

Related pathways
* Oxidative phosphorylation; Proteasome; Calcium signaling pathway; Ubiquitin mediated proteolysis; Mitophagy - animal; Autophagy - animal; Protein processing in endoplasmic reticulum; Lysosome; Apoptosis; Wnt signaling pathway; Glutamatergic synapse; AGE-RAGE signaling pathway in diabetic complications
